A KEGG organism pathway
Organism: Microbacterium oxydans (Prokaryotes > Bacteria > Actinomycetota > Microbacterium)
Genes are placed on KEGG's reference pathway by orthology. The organism may not use every step.

[Reaction sequence 1 (genes listed for only part of it)]
Step 1: Chorismate <=> Isochorismate (R01717, EC 5.4.4.2). Catalysed by menaquinone-specific isochorismate synthase: dhbC (CVS54_03047).
Step 2: Isochorismate => 2-Succinyl-5-enolpyruvyl-6-hydroxy-3-cyclohexene-1-carboxylate. Isochorismate + 2-Oxoglutarate <=> 2-Succinyl-5-enolpyruvyl-6-hydroxy-3-cyclohexene-1-carboxylate + CO2 (R08165, EC 2.2.1.9). Catalysed by 2-succinyl-5-enolpyruvyl-6-hydroxy-3-cyclohexene-1-carboxylate synthase: menD (CVS54_03049).
Step 3: 2-Succinyl-5-enolpyruvyl-6-hydroxy-3-cyclohexene-1-carboxylate => (1R,6R)-6-Hydroxy-2-succinylcyclohexa-2,4-diene-1-carboxylate. Reaction R08166. No gene is listed for this step.
Step 4: (1R,6R)-6-Hydroxy-2-succinylcyclohexa-2,4-diene-1-carboxylate => 2-Succinylbenzoate. 2-Succinylbenzoate + H2O <=> (1R,6R)-6-Hydroxy-2-succinylcyclohexa-2,4-diene-1-carboxylate (R04031, EC 4.2.1.113). Catalysed by o-succinylbenzoate synthase: menC_1 (CVS54_00899), menC_2 (CVS54_02646).
Step 5: 2-Succinylbenzoate => 2-Succinylbenzoyl-CoA. ATP + 2-Succinylbenzoate + CoA <=> AMP + Diphosphate + 2-Succinylbenzoyl-CoA (R04030, EC 6.2.1.26). Catalysed by o-succinylbenzoate---CoA ligase: menE (CVS54_00903).
Step 6: 2-Succinylbenzoyl-CoA <=> 1,4-Dihydroxy-2-naphthoyl-CoA. 2-Succinylbenzoyl-CoA <=> 1,4-Dihydroxy-2-naphthoyl-CoA + H2O (R07263, EC 4.1.3.36). Catalysed by naphthoate synthase: menB (CVS54_00902).
Step 7: 1,4-Dihydroxy-2-naphthoyl-CoA => 1,4-Dihydroxy-2-naphthoate. Reaction R07262. No gene is listed for this step.
Step 8: 1,4-Dihydroxy-2-naphthoate + all-trans-Polyprenyl diphosphate => Demethylmenaquinol. all-trans-Polyprenyl diphosphate + 1,4-Dihydroxy-2-naphthoate <=> Demethylmenaquinol + Diphosphate + CO2 (R10757, EC 2.5.1.74). Catalysed by 1,4-dihydroxy-2-naphthoate polyprenyltransferase: menA_2 (CVS54_03081).
Step 9: Demethylmenaquinol => Menaquinol. Demethylmenaquinol + S-Adenosyl-L-methionine <=> Menaquinol + S-Adenosyl-L-homocysteine (R09736, EC 2.1.1.163). Catalysed by demethylmenaquinone methyltransferase / 2-methoxy-6-polyprenyl-1,4-benzoquinol methylase: menG_2 (CVS54_03045).

[Further reactions]
* 2-Methoxy-6-all-trans-polyprenyl-1,4-benzoquinol => 5-Methoxy-2-methyl-3-(all-trans-polyprenyl)benzene-1,4-diol. S-Adenosyl-L-methionine + 2-Methoxy-6-all-trans-polyprenyl-1,4-benzoquinol <=> S-Adenosyl-L-homocysteine + 5-Methoxy-2-methyl-3-(all-trans-polyprenyl)benzene-1,4-diol (R09737, EC 2.1.1.201). Catalysed by demethylmenaquinone methyltransferase / 2-methoxy-6-polyprenyl-1,4-benzoquinol methylase: menG_2.
* 6-Amino-6-deoxyfutalosine => Futalosine. 6-Amino-6-deoxyfutalosine + H2O <=> Futalosine + Ammonia (R10695, EC 3.5.4.40). Catalysed by aminodeoxyfutalosine deaminase: atzA (CVS54_03661).
* Phylloquinone => Phylloquinol. Phylloquinone + NADH + H+ <=> Phylloquinol + NAD+ (R03816, EC 1.6.5.2). Catalysed by NAD(P)H dehydrogenase (quinone): qorB (CVS54_00952).
* Menaquinone => Menaquinol. Menaquinone + H+ + NADH <=> Menaquinol + NAD+ (R02964, EC 1.6.5.2). Catalysed by NAD(P)H dehydrogenase (quinone): qorB.
* 2-Polyprenyl-6-methoxy-1,4-benzoquinone + S-Adenosyl-L-methionine <=> 2-Polyprenyl-3-methyl-6-methoxy-1,4-benzoquinone + S-Adenosyl-L-homocysteine (R08774). Catalysed by demethylmenaquinone methyltransferase / 2-methoxy-6-polyprenyl-1,4-benzoquinol methylase: menG_2.

The pathway described above: Ubiquinone and other terpenoid-quinone biosynthesis - Microbacterium oxydans
KEGG pathway moy00130
Class: Metabolism > Metabolism of cofactors and vitamins
